MapMan bin: RNA processing > RNA surveillance > mRNA deadenylation-dependent decay > mRNA decapping complex
Species: Panicum hallii
Database: MapMan bin assignment (PLAZA 5.0)
Identifier: 16.4.2.2
Parent bin: RNA processing > RNA surveillance > mRNA deadenylation-dependent decay
Child terms with annotated genes: RNA processing > RNA surveillance > mRNA deadenylation-dependent decay > mRNA decapping complex > regulatory component DCP1 (3); RNA processing > RNA surveillance > mRNA deadenylation-dependent decay > mRNA decapping complex > hydrolase component DCP2 (1); RNA processing > RNA surveillance > mRNA deadenylation-dependent decay > mRNA decapping complex > regulatory component DCP5 (1); RNA processing > RNA surveillance > mRNA deadenylation-dependent decay > mRNA decapping complex > scaffold component VCS (2)

RNA processing > RNA surveillance > mRNA deadenylation-dependent decay > mRNA decapping complex > regulatory component DCP1 (3):
Pahal.9G019000 Pahal.3G031200 Pahal.2G076400

RNA processing > RNA surveillance > mRNA deadenylation-dependent decay > mRNA decapping complex > hydrolase component DCP2 (1):
Pahal.1G438000

RNA processing > RNA surveillance > mRNA deadenylation-dependent decay > mRNA decapping complex > regulatory component DCP5 (1):
Pahal.5G445900

RNA processing > RNA surveillance > mRNA deadenylation-dependent decay > mRNA decapping complex > scaffold component VCS (2):
Pahal.1G376300 Pahal.4G222600
